Organism: Pontibacter mucosus. Proteins placed by automatic annotation (unreviewed entries).

Sub-pathway: adenosylcobalamin from cob(II)yrinate a,c-diamide
Step 2 of 7: corrinoid adenosyltransferase (EC 2.5.1.17). Genes: C8N40_104219 (A0A2T5YJJ7)
  2 cob(II)alamin + reduced [electron-transfer flavoprotein] + 2 ATP = 2 adenosylcob(III)alamin + 2 triphosphate + oxidized [electron-transfer flavoprotein] + 3 H(+) [RHEA:28671]
  2 cob(II)yrinate a,c diamide + reduced [electron-transfer flavoprotein] + 2 ATP = 2 adenosylcob(III)yrinate a,c-diamide + 2 triphosphate + oxidized [electron-transfer flavoprotein] + 3 H(+) [RHEA:11528]

Pathway: adenosylcobalamin biosynthesis (cofactor biosynthesis) in Pontibacter mucosus.
